Regulon: BnaA06g39730D targets
Species: Brassica napus
Database: PlantRegMap
Method: promoter motif matches that lie in conserved elements or pass the FunTFBS conservation filter

Targets with a functional binding site (FunTFBS) (426):
BnaA01g00580D, BnaA01g01010D, BnaA01g01780D, BnaA01g01790D, BnaA01g03110D, BnaA01g03510D, BnaA01g05510D, BnaA01g12540D, BnaA01g13710D, BnaA01g14850D, BnaA01g15590D, BnaA01g17560D, BnaA01g19160D, BnaA01g24820D, BnaA01g27090D, BnaA01g27470D, BnaA01g27480D, BnaA01g32140D, BnaA01g34020D, BnaA02g00780D, BnaA02g03190D, BnaA02g03510D, BnaA02g14660D, BnaA02g15100D, BnaA02g17450D,
BnaA02g18160D, BnaA02g25790D, BnaA02g28430D, BnaA02g36850D, BnaA03g03180D, BnaA03g04520D, BnaA03g04990D, BNAA03G05000D, BnaA03g06490D, BNAA03G07400D, BnaA03g08310D, BnaA03g09170D, BnaA03g13070D, BnaA03g13240D, BNAA03G13370D, BnaA03g14720D, BnaA03g17840D, BnaA03g19320D, BnaA03g19350D, BnaA03g19840D, BnaA03g21860D, BnaA03g26760D, BnaA03g26810D, BnaA03g37390D, BnaA03g37460D,
BnaA03g37720D, BnaA03g41980D, BnaA03g43130D, BnaA03g44400D, BnaA03g46540D, BnaA03g47010D, BNAA03G49920D, BnaA03g49930D, BNAA03G50790D, BnaA03g52010D, BnaA03g56110D, BnaA03g56490D, BnaA03g56710D, BnaA04g01050D, BnaA04g03980D, BnaA04g08170D, BnaA04g10710D, BnaA04g10820D, BnaA04g12590D, BnaA04g12670D, BnaA04g13890D, BnaA04g14860D, BnaA04g19200D, BnaA04g19860D, BnaA04g20890D,
BnaA04g21870D, BnaA04g23730D, BnaA04g24910D, BnaA04g25480D, BnaA04g26750D, BnaA05g00500D, BnaA05g01090D, BnaA05g01520D, BnaA05g02050D, BnaA05g05500D, BnaA05g10040D, BnaA05g10580D, BnaA05g10920D, BnaA05g16640D, BnaA05g17460D, BnaA05g21210D, BnaA05g24020D, BnaA05g25740D, BnaA05g26030D, BnaA05g27490D, BnaA05g27640D, BnaA05g29640D, BnaA05g29870D, BnaA05g32730D, BnaA06g04170D,
BnaA06g04180D, BnaA06g10060D, BNAA06G14310D, BnaA06g14320D, BnaA06g14580D, BnaA06g15390D, BnaA06g21870D, BnaA06g24680D, BnaA06g25660D, BnaA06g26010D, BnaA06g33610D, BnaA06g34780D, BnaA06g37480D, BnaA06g37490D, BnaA06g37960D, BnaA07g00480D, BnaA07g01020D, BnaA07g01030D, BnaA07g03550D, BnaA07g05020D, BnaA07g05580D, BnaA07g05600D, BnaA07g12480D, BnaA07g14290D, BnaA07g15260D,
BnaA07g16750D, BnaA07g17550D, BnaA07g24720D, BnaA07g26770D, BnaA07g28350D, BnaA07g30260D, BnaA07g30350D, BNAA07G33880D, BnaA07g37520D, BnaA08g00380D, BnaA08g01220D, BnaA08g04470D, BnaA08g07940D, BnaA08g11690D, BnaA08g11770D, BnaA08g14690D, BnaA08g17160D, BnaA08g19230D, BnaA08g19690D, BnaA08g23510D, BnaA08g23520D, BnaA08g25060D, BnaA08g25070D, BnaA08g25990D, BnaA08g27000D,
BnaA08g27880D, BnaA08g27930D, BnaA08g28700D, BnaA08g28710D, BnaA08g30570D, BnaA09g00250D, BnaA09g04290D, BnaA09g09260D, BNAA09G11860D, BnaA09g11970D, BnaA09g17990D, BnaA09g22380D, BnaA09g25260D, BNAA09G26200D, BnaA09g28830D, BnaA09g31450D, BnaA09g37290D, BnaA09g41840D, BnaA09g42890D, BnaA09g45970D, BnaA09g49210D, BnaA09g50980D, BnaA10g00460D, BnaA10g02630D, BnaA10g05810D,
BnaA10g06770D, BnaA10g08850D, BnaA10g10520D, BnaA10g13680D, BnaA10g14280D, BnaA10g16490D, BnaA10g17370D, BnaA10g20210D, BnaA10g21520D, BnaA10g24120D, BnaA10g26220D, BnaA10g26840D, BnaA10g26850D, BnaA10g27220D, BnaA10g27230D, BnaAnng00870D, BnaAnng00880D, BnaAnng03740D, BnaAnng10600D, BnaAnng15480D, BnaAnng15490D, BnaAnng16340D, BnaAnng20940D, BnaAnng21240D, BnaAnng21250D,
BnaAnng22720D, BnaAnng24480D, BnaAnng27520D, BnaAnng27580D, BnaAnng29010D, BnaAnng29770D, BnaAnng32850D, BnaAnng33250D, BnaAnng36700D, BnaAnng36710D, BnaC01g00370D, BnaC01g01570D, BnaC01g02040D, BnaC01g02910D, BnaC01g02920D, BnaC01g04340D, BnaC01g04370D, BnaC01g04780D, BNAC01G08410D, BNAC01G08560D, BnaC01g09730D, BnaC01g16110D, BnaC01g16440D, BnaC01g17010D, BnaC01g17490D,
BnaC01g18530D, BNAC01G20890D, BnaC01g21910D, BnaC01g26740D, BnaC01g34240D, BnaC01g34520D, BnaC01g35420D, BnaC01g35430D, BnaC01g37760D, BnaC01g39060D, BnaC02g02810D, BnaC02g02820D, BnaC02g06760D, BnaC02g07210D, BnaC02g07370D, BnaC02g07380D, BnaC02g10900D, BnaC02g14100D, BnaC02g24150D, BnaC02g26920D, BnaC02g29680D, BnaC02g34790D, BnaC02g41470D, BnaC02g42220D, BnaC02g45010D,
BnaC02g46320D, BnaC03g04590D, BnaC03g06060D, BnaC03g06580D, BNAC03G06590D, BnaC03g08200D, BnaC03g08310D, BnaC03g09040D, BnaC03g09370D, BnaC03g10130D, BnaC03g10570D, BnaC03g11030D, BnaC03g11480D, BNAC03G16050D, BnaC03g16190D, BnaC03g21300D, BnaC03g21380D, BnaC03g23170D, BnaC03g23800D, BnaC03g24060D, BnaC03g26110D, BnaC03g27810D, BnaC03g27820D, BnaC03g34940D, BnaC03g37850D,
BnaC03g42060D, BnaC03g43810D, BnaC03g45850D, BnaC03g47910D, BnaC03g49670D, BnaC03g53450D, BnaC03g60350D, BnaC03g60770D, BnaC03g62520D, BnaC03g66580D, BnaC03g69200D, BnaC03g69210D, BnaC03g74230D, BnaC03g76360D, BnaC03g77120D, BnaC03g78170D, BnaC04g01070D, BnaC04g01690D, BnaC04g15190D, BnaC04g16710D, BnaC04g22370D, BnaC04g27070D, BnaC04g27900D, BnaC04g30020D, BnaC04g30880D,
BnaC04g33210D, BnaC04g36180D, BnaC04g42720D, BnaC04g44260D, BnaC04g47110D, BnaC04g47560D, BnaC04g50310D, BnaC04g51630D, BnaC04g51940D, BnaC04g55380D, BnaC04g56150D, BnaC05g00520D, BnaC05g01850D, BnaC05g02610D, BnaC05g03680D, BnaC05g05540D, BnaC05g07810D, BNAC05G11680D, BnaC05g22350D, BNAC05G23200D, BnaC05g24090D, BnaC05g25250D, BnaC05g26570D, BnaC05g30110D, BnaC05g34120D,
BnaC05g34130D, BnaC05g38110D, BnaC05g40060D, BnaC05g41650D, BnaC05g44180D, BnaC05g47070D, BnaC05g48030D, BnaC06g05420D, BnaC06g08210D, BnaC06g15760D, BnaC06g16200D, BnaC06g16250D, BnaC06g16260D, BnaC06g20320D, BnaC06g26020D, BnaC06g30880D, BNAC06G33710D, BNAC06G33800D, BnaC06g36770D, BnaC06g38510D, BNAC07G00210D, BnaC07g06560D, BnaC07g07150D, BnaC07g12470D, BnaC07g20690D,
BnaC07g30380D, BnaC07g31060D, BnaC07g33090D, BnaC07g36250D, BnaC07g38820D, BnaC07g42690D, BNAC07G43780D, BnaC08g00730D, BnaC08g01870D, BnaC08g01880D, BnaC08g02310D, BnaC08g02330D, BnaC08g03120D, BnaC08g05420D, BnaC08g06640D, BnaC08g09180D, BnaC08g15140D, BnaC08g15150D, BnaC08g18670D, BnaC08g22210D, BnaC08g29030D, BnaC08g29040D, BnaC08g33470D, BnaC08g34190D, BnaC08g34330D,
BnaC08g40890D, BnaC08g43510D, BnaC08g43520D, BnaC08g43530D, BnaC08g44260D, BnaC08g45780D, BnaC08g50010D, BnaC09g01250D, BnaC09g08000D, BnaC09g08010D, BnaC09g09490D, BnaC09g13660D, BnaC09g17270D, BNAC09G27330D, BnaC09g28410D, BnaC09g29780D, BnaC09g29820D, BnaC09g35410D, BnaC09g35420D, BnaC09g36190D, BnaC09g40250D, BnaC09g40260D, BnaC09g40660D, BnaC09g43330D, BnaC09g44020D,
BnaC09g45620D, BnaC09g48740D, BnaCnng01910D, BnaCnng03550D, BnaCnng03560D, BnaCnng03710D, BnaCnng08700D, BnaCnng13310D, BnaCnng13750D, BnaCnng13970D, BnaCnng14250D, BnaCnng15140D, BnaCnng15540D, BnaCnng31630D, BnaCnng33690D, BnaCnng37340D, BnaCnng43250D, BnaCnng48630D, BnaCnng50890D, BnaCnng50900D, BnaCnng52300D, BNACNNG61470D, BnaCnng61810D, BnaCnng63830D, BnaCnng66110D,
BnaUnng04360D
